AGORA2 Eubacterium yurii subsp margaretiae ATCC 43715: Purine catabolism
Organism: Eubacterium yurii subsp margaretiae ATCC 43715
10 reactions and 14 genes.

1. 5aizc decarboxylase, EC 4.1.1.21
   5-amino-1-(5-phospho-D-ribosyl)imidazole-4-carboxylate + proton => 5-amino-1-(5-phospho-D-ribosyl)imidazole + Carbon dioxide  (cytosol)
   Genes: (unknown gene and HMPREF0379_RS04630) or HMPREF0379_RS04630

2. 5-Nucleotidase (IMP), EC 3.1.3.5, 3.1.3.99
   Water + IMP => Inosine + hydrogenphosphate  (cytosol)
   Genes: HMPREF0379_RS03395

3. Purine-Nucleoside Phosphorylase (Inosine), EC 2.4.2.1, 2.4.2.15
   Inosine + hydrogenphosphate <=> Hypoxanthine + alpha-D-Ribose 1-phosphate  (cytosol)
   Genes: HMPREF0379_RS04430 or HMPREF0379_RS08800

4. Purine-Nucleoside Phosphorylase (Deoxyinosine), EC 2.4.2.1, 2.4.2.4
   Deoxyinosine + hydrogenphosphate <=> 2-Deoxy-D-ribose 1-phosphate + Hypoxanthine  (cytosol)
   Genes: HMPREF0379_RS08800 or HMPREF0379_RS04430

5. Purine-Nucleoside Phosphorylase (Deoxyadenosine), EC 2.4.2.1
   2-deoxyadenosine + hydrogenphosphate <=> 2-Deoxy-D-ribose 1-phosphate + Adenine  (cytosol)
   Genes: HMPREF0379_RS08800 or HMPREF0379_RS04430

6. Purine-Nucleoside Phosphorylase (Deoxyguanosine), EC 2.4.2.1, 2.4.2.4
   Deoxyguanosine + hydrogenphosphate <=> 2-Deoxy-D-ribose 1-phosphate + Guanine  (cytosol)
   Genes: HMPREF0379_RS04430 or HMPREF0379_RS08800

7. Guanine Deaminase, EC 3.5.4.3
   Guanine + Water + proton => Ammonium + Xanthine  (cytosol)
   Genes: HMPREF0379_RS04010

8. xanthine phosphoribosyltransferase, EC 2.4.2.22, 2.4.2.8
   5-Phospho-alpha-D-ribose 1-diphosphate + Xanthine => Diphosphate + Xanthosine 5-phosphate  (cytosol)
   Genes: (HMPREF0379_RS07050 or HMPREF0379_RS05850) or HMPREF0379_RS05900

9. Xanthine:NAD+ Oxidoreductase, EC 1.17.1.4
   Water + Nicotinamide adenine dinucleotide + Xanthine => proton + Nicotinamide adenine dinucleotide - reduced + Urate  (cytosol)
   Genes: (HMPREF0379_RS08075 or HMPREF0379_RS04275) and (HMPREF0379_RS04280 or HMPREF0379_RS01880) and (HMPREF0379_RS01875 or HMPREF0379_RS08075 or HMPREF0379_RS04285)

10. Purine-Nucleoside Phosphorylase (Guanosine), EC 2.4.2.1, 2.4.2.15
   Guanosine + hydrogenphosphate <=> Guanine + alpha-D-Ribose 1-phosphate  (cytosol)
   Genes: HMPREF0379_RS08800 or HMPREF0379_RS04430